(R)-pantothenate biosynthesis in Pelotomaculum propionicicum

Class: Cofactor biosynthesis. Proteins placed by automatic annotation (unreviewed entries).

Sub-pathway: (R)-pantoate from 3-methyl-2-oxobutanoate
Step 1 of 2: 3-methyl-2-oxobutanoate hydroxymethyltransferase (EC 2.1.2.11). Genes: panB (Pmgp_02361, A0A4Y7RP52)
  (6R)-5,10-methylene-5,6,7,8-tetrahydrofolate + 3-methyl-2-oxobutanoate + H2O = 2-dehydropantoate + (6S)-5,6,7,8-tetrahydrofolate [RHEA:11824]

Sub-pathway: beta-alanine from L-aspartate
Step 1 of 1: aspartate 1-decarboxylase (EC 4.1.1.11). Genes: panD (Pmgp_02363, A0A4Y7RN82)
  L-aspartate + H(+) = beta-alanine + CO2 [RHEA:19497]

Sub-pathway: (R)-pantothenate from (R)-pantoate and beta-alanine
Step 1 of 1: pantoate--beta-alanine ligase (AMP-forming) (EC 6.3.2.1). Genes: panC (Pmgp_02362, A0A4Y7RNL9)
  (R)-pantoate + beta-alanine + ATP = (R)-pantothenate + AMP + diphosphate + H(+) [RHEA:10912]
